Arginine biosynthesis in Dehalococcoides mccartyi 195

Genome GCF_000011905.1 (Chloroflexota); 10 of 12 orthologous groups present.

- ArgA, N-acetylglutamate synthase (COG1246; EC 2.3.1.1): DET_RS02480 (WP_010936234.1, 158 aa), DET_RS05790 (WP_010936811.1, 157 aa)
  L-glutamate + acetyl-CoA = N-acetyl-L-glutamate + CoA + H(+)
- ArgJ, Glutamate N-acetyltransferase (ornithine transacetylase) (COG1364; EC 2.3.1.1;EC 2.3.1.35): DET_RS06450 (WP_010936945.1, 405 aa)
  L-glutamate + acetyl-CoA = N-acetyl-L-glutamate + CoA + H(+); N(2)-acetyl-L-ornithine + L-glutamate = N-acetyl-L-glutamate + L-ornithine
- ArgB, N-acetylglutamate kinase (COG0548; EC 2.7.2.8): DET_RS06455 (WP_010936946.1, 272 aa)
  N-acetyl-L-glutamate + ATP = N-acetyl-L-glutamyl 5-phosphate + ADP
- ArgC, N-acetyl-gamma-glutamylphosphate reductase (COG0002; EC 1.2.1.38): DET_RS08305 (WP_010937296.1, 341 aa)
  N-acetyl-L-glutamate 5-semialdehyde + phosphate + NADP(+) = N-acetyl-L-glutamyl 5-phosphate + NADPH + H(+)
- ArgD, Acetylornithine aminotransferase (COG4992; EC 2.6.1.11;EC 2.6.1.17): DET_RS06460 (WP_010936947.1, 398 aa)
  N(2)-acetyl-L-ornithine + 2-oxoglutarate = N-acetyl-L-glutamate 5-semialdehyde + L-glutamate; N-succinyl-(2S,6S)-2,6-diaminopimelate + 2-oxoglutarate = (S)-2-succinylamino-6-oxoheptanedioate + L-glutamate
- CarA, Carbamoylphosphate synthase small subunit (COG0505; EC 6.3.5.5): DET_RS06195 (WP_010936891.1, 364 aa)
  hydrogencarbonate + L-glutamine + 2 ATP + H2O = carbamoyl phosphate + L-glutamate + 2 ADP + phosphate + 2 H(+)
- CarB, Carbamoylphosphate synthase large subunit (COG0458; EC 6.3.5.5): DET_RS06200 (WP_041223390.1, 1079 aa)
  hydrogencarbonate + L-glutamine + 2 ATP + H2O = carbamoyl phosphate + L-glutamate + 2 ADP + phosphate + 2 H(+)
- ArgF, Ornithine carbamoyltransferase (COG0078; EC 2.1.3.3): DET_RS07140 (WP_010937080.1, 311 aa)
  carbamoyl phosphate + L-ornithine = L-citrulline + phosphate + H(+)
- ArgG, Argininosuccinate synthase (COG0137; EC 6.3.4.5): DET_RS06470 (WP_010936949.1, 406 aa)
  L-citrulline + L-aspartate + ATP = 2-(N(omega)-L-arginino)succinate + AMP + diphosphate + H(+)
- ArgH, Argininosuccinate lyase (COG0165; EC 4.3.2.1): DET_RS06475 (WP_010936950.1, 461 aa)
  2-(N(omega)-L-arginino)succinate = fumarate + L-arginine
Not found in this genome: ArgD (COG0160), ArgE (COG0624)
